One subsystem of EMBL GEMs Marinitoga piezophila KA3, a genome-scale metabolic model of Marinitoga piezophila KA3: 19 reactions.
The model file names no subsystems; reactions are grouped by the subsystem or pathway that their identifiers have in BiGG, VMH, KEGG or MetaCyc, so a group may be only a fragment of its pathway.

1. Adenine transport via diffusion (extracellular to periplasm)
   Adenine [extracellular space] <=> Adenine [periplasm]

2. Butyrate transport via diffusion (extracellular to periplasm)
   Butyrate (n-C4:0) [extracellular space] <=> Butyrate (n-C4:0) [periplasm]

3. Calcium (Ca+2) transport via diffusion (extracellular to periplasm), EC 3.6.3.8
   Calcium [extracellular space] <=> Calcium [periplasm]

4. Cadmium (Cd+2) transport via diffusion (extracellular to periplasm)
   Cadmium [extracellular space] <=> Cadmium [periplasm]

5. Copper (Cu+2) transport via diffusion (extracellular to periplasm)
   Cu2+ [extracellular space] <=> Cu2+ [periplasm]

6. Iron (II) transport via diffusion (extracellular to periplasm)
   Fe2+ [extracellular space] <=> Fe2+ [periplasm]

7. Glycerophoglycerol transport via diffusion (extracellular to periplasm)
   Glycerophosphoglycerol [extracellular space] <=> Glycerophosphoglycerol [periplasm]

8. Glucose transport via diffusion (extracellular to periplasm)
   D-Glucose [extracellular space] <=> D-Glucose [periplasm]

9. Glycerol-3-phosphate transport via diffusion (extracellular to periplasm)
   Glycerol 3-phosphate [extracellular space] <=> Glycerol 3-phosphate [periplasm]

10. H2O transport via diffusion (extracellular to periplasm)
   H2O [extracellular space] <=> H2O [periplasm]
   Genes: none (spontaneous)

11. Hexanoate transport via diffusion (extracellular to periplasm)
   Hexanoate (n-C6:0) [extracellular space] <=> Hexanoate (n-C6:0) [periplasm]

12. Potassium transport via diffusion (extracellular to periplasm)
   Potassium [extracellular space] <=> Potassium [periplasm]

13. Magnesium (Mg+2) transport via diffusion (extracellular to periplasm)
   Magnesium [extracellular space] <=> Magnesium [periplasm]

14. Manganese (Mn+2) transport via diffusion (extracellular to periplasm)
   Mn2+ [extracellular space] <=> Mn2+ [periplasm]

15. Nitrious oxide transport via diffusion (extracellular to periplasm)
   Nitrous oxide [extracellular space] <=> Nitrous oxide [periplasm]

16. Ammonia transport via diffusion (extracellular to periplasm)
   Ammonium [extracellular space] <=> Ammonium [periplasm]
   Genes: none (spontaneous)

17. Octanoate transport via diffusion (extracellular to periplasm)
   Octanoate (n-C8:0) [extracellular space] <=> Octanoate (n-C8:0) [periplasm]

18. Ornithine transport via diffusion (extracellular to periplasm)
   Ornithine [extracellular space] <=> Ornithine [periplasm]

19. Phosphate transport via diffusion (extracellular to periplasm)
   Phosphate [extracellular space] <=> Phosphate [periplasm]

Subsystem: Transport, Outer Membrane Porin